A KEGG organism pathway
Organism: Planococcus plakortidis (Prokaryotes > Bacteria > Bacilli > Planococcus)
The steps and any description are KEGG's general ones. This genome's genes are matched to them by orthology.

Reactions
  di-trans,poly-cis-Undecaprenyl diphosphate => di-trans,poly-cis-Undecaprenyl phosphate. di-trans,poly-cis-Undecaprenyl diphosphate + H2O <=> di-trans,poly-cis-Undecaprenyl phosphate + Orthophosphate (R05627, EC 3.6.1.27). Catalysed by undecaprenyl-diphosphatase: BBI15_13810.
  UDP-N-acetyl-D-glucosamine + di-trans,poly-cis-Undecaprenyl phosphate => beta-GlcNAc-P-undecaprenol. UDP-N-acetyl-D-glucosamine + di-trans,poly-cis-Undecaprenyl phosphate <=> UDP + beta-GlcNAc-P-undecaprenol (R12808). Catalysed by lipoteichoic acid polyisoprenyl-phosphate beta-N-acetylglucosaminyltransferase: BBI15_09195.
  beta-GlcNAc-P-undecaprenol + Polyglycerolphosphate lipoteichoic acid => (DAG)1 (Glc)2 (GlcNAc)1 (Gro)2 (*)1 (P)2. n beta-GlcNAc-P-undecaprenol + Polyglycerolphosphate lipoteichoic acid <=> n di-trans,poly-cis-Undecaprenyl phosphate + G13185 (R12811). Catalysed by lipoteichoic acid glycosylation protein: BBI15_09205.
  D-Alanine + (DAG)1 (Glc)2 (GlcNAc)1 (Gro)2 (*)1 (P)2 => (Ala)1 (DAG)1 (Glc)2 (GlcNAc)1 (Gro)2 (*)1 (P)2. ATP + D-Alanine + G13185 <=> AMP + Diphosphate + G13186 (R12812, EC 6.1.1.13). Catalysed by D-alanine--poly(phosphoribitol) ligase subunit 1: BBI15_07405.
  D-Alanine + (DAG)1 (Gal)2 (Glc)1 (Gro)2 (*)1 (P)2 => (Ala)1 (DAG)1 (Gal)2 (Glc)1 (Gro)2 (*)1 (P)2. ATP + D-Alanine + G13192 <=> AMP + Diphosphate + G13193 (R12904, EC 6.1.1.13). Catalysed by D-alanine--poly(phosphoribitol) ligase subunit 1: BBI15_07405.
  UDP-N-acetyl-D-glucosamine + di-trans,poly-cis-Undecaprenyl phosphate => N-Acetyl-alpha-D-glucosaminyl-diphospho-ditrans,octacis-undecaprenol. UDP-N-acetyl-D-glucosamine + di-trans,poly-cis-Undecaprenyl phosphate <=> N-Acetyl-alpha-D-glucosaminyl-diphospho-ditrans,octacis-undecaprenol + UMP (R12859, EC 2.7.8.33). Catalysed by UDP-GlcNAc:undecaprenyl-phosphate/decaprenyl-phosphate GlcNAc-1-phosphate transferase: BBI15_06495.
  N-Acetyl-alpha-D-glucosaminyl-diphospho-ditrans,octacis-undecaprenol + UDP-N-acetyl-D-mannosamine => N-Acetyl-beta-D-mannosaminyl-(1->4)-N-acetyl-alpha-D-glucosaminyl-diphospho-ditrans,octacis-undecaprenol. UDP-N-acetyl-D-mannosamine + N-Acetyl-alpha-D-glucosaminyl-diphospho-ditrans,octacis-undecaprenol <=> N-Acetyl-beta-D-mannosaminyl-(1->4)-N-acetyl-alpha-D-glucosaminyl-diphospho-ditrans,octacis-undecaprenol + UDP (R06129, EC 2.4.1.187). Catalysed by N-acetylglucosaminyldiphosphoundecaprenol N-acetyl-beta-D-mannosaminyltransferase: BBI15_08010.
  D-Alanine + alpha-Glycosylated WTA => (Ala)1 (Glc)1 (GlcNAc)1 (Gro)2 (ManNAc)1 (*)1 (P)2 (PP-Und)1. ATP + D-Alanine + alpha-Glycosylated WTA <=> AMP + Diphosphate + G13180 (R12863, EC 6.1.1.13). Catalysed by D-alanine--poly(phosphoribitol) ligase subunit 1: BBI15_07405.
  D-Alanine + beta-Glycosylated WTA => (Ala)1 (Glc)1 (GlcNAc)1 (Gro)1 (ManNAc)1 (Rib-ol)2 (*)1 (P)3 (PP-Und)1. ATP + D-Alanine + beta-Glycosylated WTA <=> AMP + Diphosphate + G13171 (R12867, EC 6.1.1.13). Catalysed by D-alanine--poly(phosphoribitol) ligase subunit 1: BBI15_07405.
  D-Alanine + alpha-O-GlcNAcylated WTA => (Ala)1 (GlcNAc)2 (Gro)2 (ManNAc)1 (Rib-ol)1 (*)1 (P)3 (PP-Und)1. ATP + D-Alanine + alpha-O-GlcNAcylated WTA <=> AMP + Diphosphate + G13175 (R12871, EC 6.1.1.13). Catalysed by D-alanine--poly(phosphoribitol) ligase subunit 1: BBI15_07405.
  D-Alanine + beta-O-GlcNAcylated WTA => (Ala)1 (GlcNAc)2 (Gro)2 (ManNAc)1 (Rib-ol)1 (*)1 (P)3 (PP-Und)1. ATP + D-Alanine + beta-O-GlcNAcylated WTA <=> AMP + Diphosphate + G13177 (R12873, EC 6.1.1.13). Catalysed by D-alanine--poly(phosphoribitol) ligase subunit 1: BBI15_07405.
  D-Alanine + (GlcNAc)2 (Gro)2 (ManNAc)1 (Rib-ol)1 (*)1 (P)3 (PP-Und)1 => (Ala)1 (GlcNAc)2 (Gro)2 (ManNAc)1 (Rib-ol)1 (*)1 (P)3 (PP-Und)1. ATP + D-Alanine + G13178 <=> AMP + Diphosphate + G13179 (R12875, EC 6.1.1.13). Catalysed by D-alanine--poly(phosphoribitol) ligase subunit 1: BBI15_07405.
  UDP-N-acetyl-alpha-D-glucosamine => UDP-2-acetamido-4-dehydro-2,6-dideoxyglucose. UDP-N-acetyl-alpha-D-glucosamine <=> UDP-2-acetamido-4-dehydro-2,6-dideoxyglucose + H2O (R10266, EC 4.2.1.135). Catalysed by UDP-N-acetylglucosamine 4,6-dehydratase: BBI15_06860, BBI15_07555.
  Phosphatidylglycerol + Glc2-DAG => GroP-Glc2DAG. Phosphatidylglycerol + Glc2-DAG <=> 1,2-Diacyl-sn-glycerol + GroP-Glc2DAG (R12900, EC 2.7.8.20). Catalysed by lipoteichoic acid synthase: BBI15_03290, BBI15_07190, BBI15_15640.
  Phosphatidylglycerol + GroP-Glc2DAG => Polyglycerolphosphate lipoteichoic acid. n Phosphatidylglycerol + GroP-Glc2DAG <=> n 1,2-Diacyl-sn-glycerol + Polyglycerolphosphate lipoteichoic acid (R12901). Catalysed by lipoteichoic acid synthase: BBI15_03290, BBI15_07190, BBI15_15640.
  Phosphatidylglycerol + GroP-Gal-Glc-DAG => Polyglycerolphosphate lipoteichoic acid. n Phosphatidylglycerol + GroP-Gal-Glc-DAG <=> n 1,2-Diacyl-sn-glycerol + Polyglycerolphosphate lipoteichoic acid (R12813). Catalysed by lipoteichoic acid synthase: BBI15_03290, BBI15_07190, BBI15_15640.

Other genes on the map
  BBI15_04200: transcriptional regulator [K01005; EC 2.7.8.-]
  BBI15_06490: transcriptional regulator [K01005; EC 2.7.8.-]
  BBI15_07580: LytR family transcriptional regulator [K01005; EC 2.7.8.-]

This pathway is Teichoic acid biosynthesis - Planococcus plakortidis.
KEGG pathway ppla00552
Class: Metabolism > Glycan biosynthesis and metabolism

Teichoic acids (TAs) are a class of cell surface glycopolymers found in the cell wall of Gram-positive bacteria. They are anionic polymers consisting of glycerol phosphate (GroP) or ribitol phosphate (RboP) repeat units linked by phosphodiester bonds. There are two types of teichoic acids: wall teichoic acid (WTA), which is attached to peptidoglycan by a disaccharide linkage unit, and lipoteichoic acid (LTA), which is attached to the plasma membrane by the Glc-DAG anchor. The repat units of both WTA and LTA may further be modified by glycosyl residues and/or D-alanine esters, generating structural variations.
